Cobalamin transport and metabolism - Acetobacter orientalis
KEGG pathway aot04980
Organism: Acetobacter orientalis (Prokaryotes > Bacteria > Alphaproteobacteria > Acetobacter)
Projected from a reference pathway through KEGG orthologs, so not all of it need apply to this organism.
Class: Organismal Systems > Digestive system

Interactions and regulation (reference wiring, genes placed by orthology)
* AcetOri_orf01621 [MMAB] activates Cob(II)alamin by binding.

Genes
* AcetOri_orf01621: cob(I)yrinic acid a,c-diamide adenosyltransferase [K00798; EC 2.5.1.17]
* AcetOri_orf03512: methionine synthase [K00548; EC 2.1.1.13]
